Cdk17
Organism: Mus musculus (translated from human by orthology)
Modification: phosphorylation
Protein name: Cyclin-dependent kinase 17

Substrates and sites (the sources may list a subunit or partner of the modifying enzyme):
- Amph: Ser272 [HPRD, PhosphoSite, phosphoELM]; Ser276 [HPRD, PhosphoSite, phosphoELM]; Ser285 [HPRD, PhosphoSite, phosphoELM]
- Cdk17: Ser9 [HPRD, KEA, PhosphoSite, phosphoELM; PMID 17192257, 18212344, 18691976]; Ser137 [HPRD, KEA, PhosphoSite, phosphoELM; PMID 17192257, 18691976]; Ser146 [HPRD, KEA, PhosphoSite, phosphoELM; PMID 17192257, 18669648, 18691976]; Ser180 [HPRD, KEA, PhosphoSite, phosphoELM; PMID 17192257, 18669648, 18691976, 20068231]
- Csnk2a1: Thr344 [HPRD, PhosphoSite, phosphoELM]; Thr360 [HPRD, PhosphoSite, phosphoELM]; Ser362 [HPRD, PhosphoSite, phosphoELM]; Ser370 [HPRD, PhosphoSite, phosphoELM]
- Csnk2b: Ser209 [HPRD, PhosphoSite, phosphoELM]
- Dab1: Ser491 [HPRD, PhosphoSite, phosphoELM]; Ser515 [HPRD, phosphoELM]
- Esr1: Ser106 [HPRD, PhosphoSite, phosphoELM]
- Fzr1: Ser151 [HPRD, PhosphoSite, phosphoELM]; Ser163 [HPRD, PhosphoSite, phosphoELM]
- Grin2a: Ser1232 [HPRD, phosphoELM]
- Kif11: Thr925 [HPRD, PhosphoSite, phosphoELM]
- Lmna: Thr19 [HPRD, PhosphoSite, phosphoELM]; Ser22 [HPRD, PhosphoSite, phosphoELM]
- Lmnb1: Ser24 [HPRD, PhosphoSite, phosphoELM]; Ser394 [HPRD, PhosphoSite, phosphoELM]
- Map2k1: Thr286 [HPRD, PhosphoSite, phosphoELM]
- Myod1: Ser200 [phosphoELM]
- Nes: Thr316 [HPRD, PhosphoSite, phosphoELM]
- Pak1: Thr212 [HPRD, PhosphoSite, phosphoELM]
- Ppp1r1b: Thr75 [HPRD, PhosphoSite, phosphoELM]
- Psen1: Thr354 [HPRD, PhosphoSite, phosphoELM]
- Rab4a: Ser204 [HPRD, PhosphoSite, phosphoELM]
- Rb1: Ser243 [HPRD, PhosphoSite, phosphoELM]; Thr246 [HPRD, PhosphoSite, phosphoELM]; Thr367 [HPRD, PhosphoSite, phosphoELM]; Ser800 [HPRD, PhosphoSite, phosphoELM]; Ser804 [HPRD, PhosphoSite, phosphoELM]
- Rbl2: Ser410 [HPRD, PhosphoSite, phosphoELM]; Thr414 [HPRD, PhosphoSite, phosphoELM]; Thr639 [HPRD, PhosphoSite, phosphoELM]; Ser659 [HPRD, PhosphoSite, phosphoELM]; Ser684 [HPRD, PhosphoSite, phosphoELM]; Ser1040 [HPRD, PhosphoSite, phosphoELM]; Ser1064 [HPRD, PhosphoSite, phosphoELM]; Ser1076 [HPRD, PhosphoSite, phosphoELM]; Thr1093 [HPRD, PhosphoSite, phosphoELM]; Ser1108 [HPRD, PhosphoSite, phosphoELM]
- Src: Ser74 [HPRD, PhosphoSite, phosphoELM]
- Stmn1: Ser38 [HPRD, PhosphoSite, phosphoELM]
- Syn1: Ser551 [HPRD, PhosphoSite, phosphoELM]